Organism: Paraburkholderia acidisoli. Proteins placed by automatic annotation (unreviewed entries).

Sub-pathway: 3-deoxy-D-manno-octulosonate from D-ribulose 5-phosphate
Step 2 of 3: 3-deoxy-8-phosphooctulonate synthase (EC 2.5.1.55). Genes: kdsA (FAZ98_05630, A0A7Z2GH00)
  D-arabinose 5-phosphate + phosphoenolpyruvate + H2O = 3-deoxy-alpha-D-manno-2-octulosonate-8-phosphate + phosphate [RHEA:14053]

Pathway: 3-deoxy-D-manno-octulosonate biosynthesis (carbohydrate biosynthesis) in Paraburkholderia acidisoli.
